CDP-diacylglycerol biosynthesis in Candidatus Kryptobacter tengchongensis

Class: Phospholipid metabolism. Proteins placed by automatic annotation (unreviewed entries).

Sub-pathway: CDP-diacylglycerol from sn-glycerol 3-phosphate
Step 3 of 3: phosphatidate cytidylyltransferase (EC 2.7.7.41). Genes: JGI24_01776 (A0A656D2S2)
  a 1,2-diacyl-sn-glycero-3-phosphate + CTP + H(+) = a CDP-1,2-diacyl-sn-glycerol + diphosphate [RHEA:16229]
